A KEGG organism pathway
Organism: Vallitalea pronyensis (Prokaryotes > Bacteria > Clostridia > Vallitalea)
The steps and any description are KEGG's general ones. This genome's genes are matched to them by orthology.

## Reaction sequence 1 (genes listed for only part of it)
1. GTP => (8S)-3',8-Cyclo-7,8-dihydroguanosine 5'-triphosphate. GTP + S-Adenosyl-L-methionine + Reduced acceptor <=> (8S)-3',8-Cyclo-7,8-dihydroguanosine 5'-triphosphate + 5'-Deoxyadenosine + L-Methionine + Acceptor (R09394, EC 4.1.99.22). Catalysed by GTP 3',8-cyclase: moaA (HZI73_15255).
2. (8S)-3',8-Cyclo-7,8-dihydroguanosine 5'-triphosphate => Precursor Z. (8S)-3',8-Cyclo-7,8-dihydroguanosine 5'-triphosphate + H2O <=> Precursor Z + Diphosphate (R11372, EC 4.6.1.17). Catalysed by cyclic pyranopterin monophosphate synthase: moaC (HZI73_15270).
3. Precursor Z => Molybdopterin. Reaction R09395. No gene is listed for this step.
4. Molybdopterin => Adenylated molybdopterin. ATP + Molybdopterin <=> Diphosphate + Adenylated molybdopterin (R09726, EC 2.7.7.75). Catalysed by molybdopterin adenylyltransferase: HZI73_15240.
5. Adenylated molybdopterin => Molybdoenzyme molybdenum cofactor. Adenylated molybdopterin + Molybdate <=> Molybdoenzyme molybdenum cofactor + AMP + H2O (R09735, EC 2.10.1.1). Catalysed by molybdopterin molybdotransferase: HZI73_20430.

## Further reactions
- 7,8-Dihydroneopterin 3'-triphosphate => 7,8-Dihydroneopterin. 7,8-Dihydroneopterin 3'-triphosphate + 3 H2O <=> 7,8-Dihydroneopterin + 3 Orthophosphate (R04620, EC 3.1.3.1). Catalysed by alkaline phosphatase: HZI73_25835.
- Dihydropteroate => Dihydrofolate. ATP + Dihydropteroate + L-Glutamate <=> ADP + Orthophosphate + Dihydrofolate (R02237, EC 6.3.2.12, 6.3.2.17). Catalysed by dihydrofolate synthase / folylpolyglutamate synthase: HZI73_06460, HZI73_15235.
- Dihydrofolate <=> Tetrahydrofolate. Tetrahydrofolate + NAD+ <=> Dihydrofolate + NADH + H+ (R00936, EC 1.5.1.3). Catalysed by dihydrofolate reductase: HZI73_21060.
- Dihydrofolate <=> Tetrahydrofolate. Tetrahydrofolate + NADP+ <=> Dihydrofolate + NADPH + H+ (R00939, EC 1.5.1.3). Catalysed by dihydrofolate reductase: HZI73_21060.
- GTP => 2,5-Diamino-6-(5-phospho-D-ribosylamino)pyrimidin-4(3H)-one. GTP + 4 H2O <=> Formate + 2,5-Diamino-6-(5-phospho-D-ribosylamino)pyrimidin-4(3H)-one + 2 Orthophosphate (R00425, EC 3.5.4.25). Catalysed by 3,4-dihydroxy 2-butanone 4-phosphate synthase / GTP cyclohydrolase II: HZI73_23785.
- 4-(beta-D-Ribofuranosyl)aniline 5'-phosphate + 6-Hydroxymethyl-7,8-dihydropterin diphosphate => N-[(7,8-Dihydropterin-6-yl)methyl]-4-(beta-D-ribofuranosyl)aniline 5'-phosphate. 6-Hydroxymethyl-7,8-dihydropterin diphosphate + 4-(beta-D-Ribofuranosyl)aniline 5'-phosphate <=> N-[(7,8-Dihydropterin-6-yl)methyl]-4-(beta-D-ribofuranosyl)aniline 5'-phosphate + Diphosphate (R10339, EC 2.5.1.105). Catalysed by 7,8-dihydropterin-6-yl-methyl-4-(beta-D-ribofuranosyl)aminobenzene 5'-phosphate synthase: HZI73_10025, HZI73_16495.
- Dihydrofolate <=> Folate. Dihydrofolate + NAD+ <=> Folate + NADH + H+ (R02235, EC 1.5.1.3). Catalysed by dihydrofolate reductase: HZI73_21060.
- Folate => Tetrahydrofolate. Tetrahydrofolate + 2 NAD+ <=> Folate + 2 NADH + 2 H+ (R00937, EC 1.5.1.3). Catalysed by dihydrofolate reductase: HZI73_21060.
- Tetrahydrofolate <=> THF-L-glutamate. ATP + Tetrahydrofolate + L-Glutamate <=> ADP + Orthophosphate + THF-L-glutamate (R00942, EC 6.3.2.17). Catalysed by dihydrofolate synthase / folylpolyglutamate synthase: HZI73_06460, HZI73_15235.
- Folate => Tetrahydrofolate. Tetrahydrofolate + 2 NADP+ <=> Folate + 2 NADPH + 2 H+ (R00940, EC 1.5.1.3). Catalysed by dihydrofolate reductase: HZI73_21060.
- Dihydrofolate <=> Folate. Dihydrofolate + NADP+ <=> Folate + NADPH + H+ (R02236, EC 1.5.1.3). Catalysed by dihydrofolate reductase: HZI73_21060.
- 7,8-Dihydrobiopterin => Tetrahydrobiopterin. Tetrahydrobiopterin + NADP+ <=> 7,8-Dihydrobiopterin + NADPH + H+ (R11765, EC 1.5.1.3). Catalysed by dihydrofolate reductase: HZI73_21060.
- Molybdoenzyme molybdenum cofactor => Guanylyl molybdenum cofactor. Molybdoenzyme molybdenum cofactor + GTP <=> Guanylyl molybdenum cofactor + Diphosphate (R11581, EC 2.7.7.77). Catalysed by molybdenum cofactor guanylyltransferase: HZI73_06740, HZI73_20440.
- Molybdoenzyme molybdenum cofactor => Cytidylyl molybdenum cofactor. Molybdoenzyme molybdenum cofactor + CTP <=> Cytidylyl molybdenum cofactor + Diphosphate (R11582, EC 2.7.7.76). Catalysed by molybdenum cofactor cytidylyltransferase: HZI73_14900.
- THF-polyglutamate <=> THF-polyglutamate. ATP + THF-polyglutamate(n) + L-Glutamate <=> ADP + Orthophosphate + THF-polyglutamate(n+1) (R04241, EC 6.3.2.17). Catalysed by dihydrofolate synthase / folylpolyglutamate synthase: HZI73_06460, HZI73_15235.

The pathway described above: Folate biosynthesis - Vallitalea pronyensis
KEGG pathway vpy00790
Class: Metabolism > Metabolism of cofactors and vitamins
